Organism: Chara braunii
Source: MapMan bin assignment (PLAZA 5.0)

DNA-dependent polymerase (Pol) complexes (13):
CBR_g45284, CBR_g42147, CBR_g48981, CBR_g20014, CBR_g48573, CBR_g31915, CBR_g74217, CBR_g17935, CBR_g38732, CBR_g48986, CBR_g49614, CBR_g49328, CBR_g12259

Polymerase I-dependent transcription (3):
CBR_g23267, CBR_g30180, CBR_g45967

Polymerase II-dependent transcription (111):
CBR_g16045, CBR_g38308, CBR_g44575, CBR_g30254, CBR_g39879, CBR_g27956, CBR_g48370, CBR_g54314, CBR_g13033, CBR_g25882, CBR_g27949, CBR_g37868, CBR_g51547, CBR_g22046, CBR_g52315, CBR_g45762, CBR_g19293, CBR_g23354, MED11, CBR_g57043, CBR_g74629, CBR_g41488, CBR_g45761, CBR_g49363, CBR_g31500,
CBR_g1018, CBR_g3787, CBR_g34305, CBR_g69736, CBR_g48354, CBR_g23033, CBR_g22400, CBR_g51826, CBR_g54192, CBR_g38333, CBR_g37208, CBR_g36358, CBR_g54313, CBR_g74627, CBR_g17928, CBR_g41144, CBR_g44444, CBR_g3032, CBR_g8498, CBR_g12582, CBR_g34808, CBR_g45648, CBR_g39765, CBR_g21234, CBR_g48048,
CBR_g74625, CBR_g21779, CBR_g28529, CBR_g879, CBR_g663, CBR_g31689, CBR_g44475, CBR_g230, CBR_g20117, CBR_g18648, CBR_g44491, CBR_g28523, CBR_g41305, CBR_g49838, CBR_g22047, CBR_g46752, CBR_g39739, CBR_g12949, CBR_g6572, CBR_g12166, CBR_g876, CBR_g48312, CBR_g54910, CBR_g48652, CBR_g18738,
CBR_g22380, CBR_g40782, CBR_g12164, CBR_g30818, CBR_g32247, CBR_g224, CBR_g49952, MED20, CBR_g47989, CBR_g37698, CBR_g30024, CBR_g48579, CBR_g2811, CBR_g70734, CBR_g3263, CBR_g47089, CBR_g2821, CBR_g31434, CBR_g29551, CBR_g31691, CBR_g44398, CBR_g45905, CBR_g31987, CBR_g10975, CBR_g20185,
CBR_g6588, CBR_g26460, CBR_g46433, CBR_g8033, MED6, CBR_g38667, CBR_g30765, CBR_g30786, CBR_g38095, CBR_g17965, CBR_g31688

Polymerase III-dependent transcription (13):
CBR_g22032 CBR_g26464 CBR_g30840 CBR_g31667 CBR_g31712 CBR_g36749 CBR_g50911 CBR_g50913 CBR_g52462 CBR_g5700 CBR_g5701 CBR_g6693 CBR_g900

Transcriptional regulation (172):
CBR_g38451, CBR_g24300, CBR_g57652, CBR_g41122, CBR_g27887, CBR_g19184, bHLH004, CBR_g72682, CBR_g248, CBR_g23791, CBR_g30333, CBR_g29348, CBR_g40773, CBR_g4506, CBR_g137, CBR_g6559, CBR_g45908, CBR_g66703, CBR_g24107, CBR_g12241, CBR_g17647, CBR_g60061, CBR_g6725, CBR_g16044, CBR_g18742,
CBR_g5658, CBR_g24052, bHLH003, CBR_g55475, CBR_g36670, CBR_g8875, CBR_g23827, CBR_g39673, CBR_g37146, CBR_g52069, CBR_g17664, CBR_g38866, CBR_g8315, CBR_g57032, CBR_g30825, CBR_g22875, CBR_g23394, CBR_g48708, CBR_g2777, CBR_g49304, CBR_g8959, bHLH009, CBR_g15946, CBR_g67687, bHLH006,
CBR_g25753, CBR_g19452, CBR_g3557, CBR_g8879, CBR_g40319, CBR_g51273, CBR_g26503, CBR_g8337, CBR_g26384, CBR_g2865, CBR_g4400, CBR_g3457, CBR_g40868, CBR_g4207, CBR_g21752, CBR_g29899, CBR_g31206, CBR_g36337, CBR_g4411, CBR_g19916, CBR_g12340, MADS1, CBR_g49972, CBR_g36962, CBR_g23661,
CBR_g18982, CBR_g66784, CBR_g8223, CBR_g66706, CBR_g23063, bHLH002, CBR_g45962, CBR_g40422, CBR_g12608, CBR_g46185, CBR_g30215, bHLH001, CBR_g8736, CBR_g3071, CBR_g39909, CBR_g30137, CBR_g30089, CBR_g28558, CBR_g1074, CBR_g20264, CBR_g39040, CBR_g50660, CBR_g24084, CBR_g5575, bHLH007,
CBR_g17829, CBR_g23534, CBR_g30039, CBR_g19406, CBR_g54012, CBR_g29467, CBR_g32422, CBR_g10936, CBR_g38148, CBR_g51328, CBR_g40769, CBR_g4445, CBR_g39512, CBR_g39043, CBR_g19345, CBR_g30364, CBR_g2925, CBR_g17970, CBR_g855, CBR_g3467, CBR_g34447, CBR_g30214, CBR_g8770, CBR_g39234, CBR_g51017,
CBR_g19202, CBR_g41323, CBR_g21114, CBR_g33928, CBR_g46910, CBR_g11019, CBR_g6578, bHLH005, CBR_g37571, CBR_g25960, CBR_g4065, CBR_g52030, CBR_g32447, CBR_g57605, CBR_g54574, CBR_g18942, CBR_g49431, CBR_g6552, CBR_g4019, CBR_g9045, CBR_g6607, bHLH010, CBR_g49108, CBR_g8738, CBR_g38383,
CBR_g19005, CBR_g4724, CBR_g6335, CBR_g29538, CBR_g36945, CBR_g8229, CBR_g31644, CBR_g23663, bHLH008, CBR_g72686, CBR_g47090, MADS2, CBR_g33980, CBR_g8575, CBR_g40845, CBR_g12171, CBR_g66728, CBR_g34951, CBR_g139, CBR_g39298, CBR_g26407, CBR_g4618

Organelle machinery (27):
CBR_g19873, CBR_g40143, CBR_g4446, CBR_g4822, CBR_g51046, CBR_g45638, CBR_g31403, CBR_g17823, CBR_g32224, CBR_g7996, CBR_g41413, CBR_g20999, CBR_g48540, CBR_g61479, CBR_g29684, CBR_g12604, CBR_g9143, CBR_g39489, CBR_g17821, CBR_g25746, CBR_g4877, CBR_g51450, CBR_g26328, CBR_g48045, CBR_g30251,
CBR_g63077, CBR_g51013

MapMan bin: RNA biosynthesis
Identifier: 15
Child terms with annotated genes: RNA biosynthesis > DNA-dependent RNA polymerase (Pol) complexes (13); RNA biosynthesis > RNA polymerase I-dependent transcription (3); RNA biosynthesis > RNA polymerase II-dependent transcription (111); RNA biosynthesis > RNA polymerase III-dependent transcription (13); RNA biosynthesis > transcriptional regulation (172); RNA biosynthesis > organelle machinery (27)
